Tyrosine, Tryptophan, and Phenylalanine Metabolism in Kangiella koreensis DSM 16069
Subsystem of EMBL GEMs Kangiella koreensis DSM 16069, a genome-scale metabolic model of Kangiella koreensis DSM 16069. It holds 19 reactions and 22 genes.
The model file names no subsystems; reactions are grouped by the subsystem or pathway that their identifiers have in BiGG, VMH, KEGG or MetaCyc, so a group may be only a fragment of its pathway.

1. 3-deoxy-D-arabino-heptulosonate 7-phosphate synthetase, EC 2.5.1.54
   D-Erythrose 4-phosphate + H2O + Phosphoenolpyruvate → 2-Dehydro-3-deoxy-D-arabino-heptonate 7-phosphate + Phosphate  (cytosol)
   Genes: WP_012801379.1 or WP_015780666.1 or WP_015781136.1 or WP_041296185.1

2. 3-dehydroquinate synthase, EC 4.2.3.4
   2-Dehydro-3-deoxy-D-arabino-heptonate 7-phosphate → 3-Dehydroquinate + Phosphate  (cytosol)
   Genes: WP_015781253.1

3. 3-dehydroquinate dehydratase, irreversible, EC 4.2.1.10
   3-Dehydroquinate → 3-Dehydroshikimate + H2O  (cytosol)
   Genes: WP_012800192.1

4. Shikimate dehydrogenase, EC 1.1.1.282
   3-Dehydroshikimate + H+ + NADPH ⇌ NADP+ + Shikimate  (cytosol)
   Genes: WP_012800096.1

5. Shikimate kinase, EC 2.7.1.71
   ATP + Shikimate → ADP + H+ + Shikimate 5-phosphate  (cytosol)
   Genes: WP_015781254.1

6. 3-phosphoshikimate 1-carboxyvinyltransferase, EC 2.5.1.19
   Phosphoenolpyruvate + Shikimate 5-phosphate ⇌ 5-O-(1-Carboxyvinyl)-3-phosphoshikimate + Phosphate  (cytosol)
   Genes: WP_015780658.1

7. Chorismate synthase, EC 4.2.3.5
   5-O-(1-Carboxyvinyl)-3-phosphoshikimate → Chorismate + Phosphate  (cytosol)
   Genes: WP_015780657.1

8. Anthranilate synthase, EC 4.1.3.27
   Chorismate + L-Glutamine → Anthranilate + L-Glutamate + H+ + Pyruvate  (cytosol)
   Genes: WP_015780664.1 or WP_015780826.1 or (WP_015780663.1 and WP_015780665.1)

9. Anthranilate phosphoribosyltransferase, EC 2.4.2.18
   Anthranilate + 5-Phospho-alpha-D-ribose 1-diphosphate → Diphosphate + N-(5-Phospho-D-ribosyl)anthranilate  (cytosol)
   Genes: WP_015780663.1 or WP_015780664.1

10. Phosphoribosylanthranilate isomerase (irreversible), EC 5.3.1.24
   N-(5-Phospho-D-ribosyl)anthranilate → 1-(2-Carboxyphenylamino)-1-deoxy-D-ribulose 5-phosphate  (cytosol)
   Genes: WP_015780662.1

11. Indole-3-glycerol-phosphate synthase, EC 4.1.1.48
   1-(2-Carboxyphenylamino)-1-deoxy-D-ribulose 5-phosphate + H+ → C'-(3-Indolyl)-glycerol 3-phosphate + CO2 + H2O  (cytosol)
   Genes: WP_015780662.1

12. Tryptophan synthase (indoleglycerol phosphate), EC 4.2.1.20
   C'-(3-Indolyl)-glycerol 3-phosphate + L-Serine → Glyceraldehyde 3-phosphate + H2O + L-Tryptophan  (cytosol)
   Genes: WP_015780660.1 and WP_015780661.1

13. Tryptophan synthase (indoleglycerol phosphate), EC 4.2.1.20
   C'-(3-Indolyl)-glycerol 3-phosphate → Glyceraldehyde 3-phosphate + Indole  (cytosol)
   Genes: WP_015780660.1 and WP_015780661.1

14. Tryptophan synthase (indole), EC 4.2.1.20
   Indole + L-Serine → H2O + L-Tryptophan  (cytosol)
   Genes: WP_015780660.1 and WP_015780661.1

15. Phenylalanine transaminase, EC 2.6.1.9
   2-Oxoglutarate + L-Phenylalanine ⇌ L-Glutamate + Phenylpyruvate  (cytosol)
   Genes: WP_012800791.1 or WP_012800830.1 or WP_012800844.1

16. Tyrosine transaminase, EC 2.6.1.1, 2.6.1.5, 2.6.1.57
   2-Oxoglutarate + L-Tyrosine ⇌ 3-(4-Hydroxyphenyl)pyruvate + L-Glutamate  (cytosol)
   Genes: WP_012800791.1 or WP_012800830.1 or WP_012800844.1

17. Chorismate mutase, EC 5.4.99.5
   Chorismate → Prephenate  (cytosol)
   Genes: WP_012801379.1 or WP_015780602.1 or WP_015780666.1 or WP_015780716.1

18. Prephenate dehydrogenase, EC 1.3.1.12
   NAD+ + Prephenate → 3-(4-Hydroxyphenyl)pyruvate + CO2 + NADH  (cytosol)
   Genes: WP_015780716.1

19. Prephenate dehydratase, EC 4.2.1.91
   H+ + Prephenate → CO2 + H2O + Phenylpyruvate  (cytosol)
   Genes: WP_015780602.1 or WP_015780716.1